Nucleotide excision repair - Ziziphus jujuba (Chinese jujube)
KEGG pathway zju03420
Organism: Ziziphus jujuba (Chinese jujube) (Eukaryotes > Plants > Eudicots > Buckthorn family)
The steps and any description are KEGG's general ones. This genome's genes are matched to them by orthology.
Class: Genetic Information Processing > Replication and repair

Genes
- 107432257: DNA polymerase I A, chloroplastic/mitochondrial isoform X2 [K02335; EC 2.7.7.7]
- 107423885: RING-box protein 1A [K03868; EC 2.3.2.32]
- 107406011: cullin-4 [K10609]
- 107416869: DNA damage-binding protein 1A [K10610]
- 107410820: protein DAMAGED DNA-BINDING 2 [K10140]
- 107416286: DNA repair protein RAD4 isoform X2 [K10838]
- 107416575: ubiquitin receptor RAD23d [K10839]
- 107429420: ubiquitin receptor RAD23c [K10839]
- 107429596: ubiquitin receptor RAD23b [K10839]
- 107433687: WD repeat-containing protein ATCSA-1 isoform X1 [K10570]
- 107425777: protein CHROMATIN REMODELING 8 [K10841]
- 107432010: UV-stimulated scaffold protein [K23720]
- 107424459: DNA-directed RNA polymerase II subunit RPB1 [K03006; EC 2.7.7.6]
- 107424327: DNA-directed RNA polymerase II subunit RPB2-like [K03010; EC 2.7.7.6]
- 107424625: DNA-directed RNA polymerase II subunit RPB2 [K03010; EC 2.7.7.6]
- 107426963: DNA-directed RNA polymerases II, IV and V subunit 3 [K03011]
- 107416483: DNA-directed RNA polymerases IV and V subunit 4 isoform X1 [K03012]
- 107419467: DNA-directed RNA polymerase II subunit 4-like [K03012]
- 107419738: DNA-directed RNA polymerase II subunit 4 isoform X2 [K03012]
- 107419740: DNA-directed RNA polymerase II subunit 4-like [K03012]
- 107429558: DNA-directed RNA polymerase II subunit 4 [K03012]
- 107406978: DNA-directed RNA polymerase V subunit 5A [K03013]
- 107431893: DNA-directed RNA polymerases II and IV subunit 5A [K03013]
- 107414426: DNA-directed RNA polymerases II, IV and V subunit 6A isoform X1 [K03014]
- 107421870: DNA-directed RNA polymerases II, IV and V subunit 6A [K03014]
- 107410895: DNA-directed RNA polymerase II subunit RPB7 [K03015]
- 107406585: DNA-directed RNA polymerases II and V subunit 8A [K03016]
- 107423561: DNA-directed RNA polymerases II and V subunit 8A [K03016]
- 107423562: DNA-directed RNA polymerases II and V subunit 8A [K03016]
- 107416312: DNA-directed RNA polymerases II, IV and V subunit 9A [K03017]
- 125419620: DNA-directed RNA polymerases II, IV and V subunit 9A isoform X2 [K03017]
- 107426616: DNA-directed RNA polymerase subunit 10-like protein [K03007]
- 107419711: DNA-directed RNA polymerases II, IV and V subunit 12 [K03009]
- 107419713: DNA-directed RNA polymerases II, IV and V subunit 11 [K03008]
- 107417327: cyclin-dependent kinase D-3 [K02202; EC 2.7.11.22, 2.7.11.23]
- 107418746: cyclin-dependent kinase D-3 isoform X1 [K02202; EC 2.7.11.22, 2.7.11.23]
- 125418142: uncharacterized protein LOC125418142 [K10842]
- 107411879: cyclin-H1-1 isoform X1 [K06634]
- 107429869: general transcription and DNA repair factor IIH helicase subunit XPB1 [K10843; EC 5.6.2.4]
- 107426444: general transcription and DNA repair factor IIH helicase subunit XPD [K10844; EC 5.6.2.3]
- 107406407: general transcription and DNA repair factor IIH subunit TFB5 [K10845]
- 107417688: general transcription and DNA repair factor IIH subunit TFB1-1 [K03141]
- 125423432: general transcription factor IIH subunit 2 [K03142]
- 107404633: general transcription and DNA repair factor IIH subunit TFB4 [K03143]
- 107423855: general transcription and DNA repair factor IIH subunit TFB2 [K03144]
- 107415448: DNA repair protein UVH3 isoform X1 [K10846]
- 107409151: replication protein
- 107431005: replication protein
- 125422282: replication protein
- 107412239: replication protein
- 107420782: replication protein
- 107434165: replication protein [K10740]
- 107430354: DNA repair endonuclease UVH1 isoform X1 [K10848; EC 3.1.-.-]
- 107411977: DNA excision repair protein ERCC-1 [K10849]
- 107409097: DNA polymerase delta catalytic subunit isoform X1 [K02327; EC 2.7.7.7]
- 107432337: DNA polymerase delta small subunit isoform X1 [K02328]
- 107403900: uncharacterized protein LOC107403900 [K03504]
- 107404725: uncharacterized protein LOC107404725 [K03505]
- 107410533: DNA polymerase epsilon catalytic subunit [K02324; EC 2.7.7.7]
- 107419650: DNA polymerase epsilon subunit [K02325; EC 2.7.7.7]
- 107418871: DNA polymerase II subunit B4 [K02326; EC 2.7.7.7]
- 107410938: proliferating cell nuclear antigen [K04802]
- 107413758: LOW QUALITY PROTEIN: proliferating cell nuclear antigen [K04802]
- 107413769: proliferating cell nuclear antigen isoform X1 [K04802]
- 107410679: replication factor [K10754]
